N(7)-methylguanine-tRNA biosynthesis in Pseudoalteromonas ruthenica

Class: tRNA modification. Proteins placed by automatic annotation (unreviewed entries).

Member: tRNA (guanine(46)-N(7))-methyltransferase (EC 2.1.1.33). Genes: trmB (TW72_15085, A0A0F4PYV2)
  guanosine(46) in tRNA + S-adenosyl-L-methionine = N(7)-methylguanosine(46) in tRNA + S-adenosyl-L-homocysteine [RHEA:42708]
